FMN biosynthesis in Streptomyces odorifer

Class: Cofactor biosynthesis. Proteins placed by automatic annotation (unreviewed entries).

Sub-pathway: FMN from riboflavin (ATP route)
Step 1 of 1: riboflavin kinase (EC 2.7.1.26); FAD synthase (EC 2.7.7.2). Genes: G6W59_16250 (A0A7Y6F0A4)
  riboflavin + ATP = FMN + ADP + H(+) [RHEA:14357]
  FMN + ATP + H(+) = FAD + diphosphate [RHEA:17237]
